UMP biosynthesis via de novo pathway in Cardinalis cardinalis

Class: Pyrimidine metabolism. Proteins placed by automatic annotation (unreviewed entries).

Sub-pathway: orotate from (S)-dihydroorotate (quinone route)
Step 1 of 1: dihydroorotate dehydrogenase (quinone) (EC 1.3.5.2). Genes: Dhodh (CARCAR_R05027, A0A7K5MG44)
  (S)-dihydroorotate + a quinone = orotate + a quinol [RHEA:30187]

Sub-pathway: UMP from orotate
Step 2 of 2: orotidine-5'-phosphate decarboxylase (EC 4.1.1.23); orotate phosphoribosyltransferase (EC 2.4.2.10). Genes: Umps (CARCAR_R06766, A0A7K5LZH1)
  orotidine 5'-phosphate + H(+) = UMP + CO2 [RHEA:11596]
  orotidine 5'-phosphate + diphosphate = orotate + 5-phospho-alpha-D-ribose 1-diphosphate [RHEA:10380]
